One subsystem of EMBL GEMs Vibrio tubiashii ATCC 19109, a genome-scale metabolic model of Vibrio tubiashii ATCC 19109: 4 reactions and 4 genes.
The model file names no subsystems; reactions are grouped by the subsystem or pathway that their identifiers have in BiGG, VMH, KEGG or MetaCyc, so a group may be only a fragment of its pathway.

1. L-alanine dehydrogenase, EC 1.4.1.1
   L-Alanine + H2O + NAD+ -> H+ + NADH + Ammonium + Pyruvate  (cytosol)
   Genes: ald [WP_004747491_1]

2. Carboxyspermidine dehydrogenase, EC 1.5.1.43
   L-Aspartate 4-semialdehyde + H+ + NADPH + Putrescine -> H2O + NADP+ + Carboxyspermidine  (cytosol)
   Genes: IX91_RS08230 [WP_004748715_1]

3. Carboxynorspermidine decarboxylase, EC 4.1.1.96
   H+ + Carboxyspermidine -> CO2 + Spermidine  (cytosol)
   Genes: nspC [WP_004748714_1]

4. Ornithine transacetylase, EC 2.3.1.35
   N2-Acetyl-L-ornithine + L-Glutamate <-> N-Acetyl-L-glutamate + Ornithine  (cytosol)
   Genes: IX91_RS15475 [WP_004746414_1]

Subsystem: Amino Acid Metabolism